Archaeal ribosomal proteins in Schleiferilactobacillus harbinensis NSMJ42

Genome GCF_008694105.1 (Bacilli); 1 of 33 orthologous groups present.

- Rpl7Ae, Ribosomal protein L7Ae (RNA K-turn-binding protein) (COG1358): FMM01_RS05165 (WP_027827714.1, 98 aa)
Not found in this genome: RPP1A (COG2058), RPL13 (COG4352), RPL14A (COG2163), RPL15A (COG1632), RPL18A (COG1727), RPL19A (COG2147), RPL20A (COG2157), RPL21A (COG2139), RPL24A (COG2075), RPL30E (COG1911), RPL31A (COG2097), Rpl32e (COG1717), RPL34A (COG2174), Rpl35A (COG2451), RPL43A (COG1997), RPL37A (COG2126), RPL39 (COG2167), RPL40A (COG1552), RPL42A (COG1631), RPS3A (COG1890), RPS4A (COG1471), RPS6A (COG2125), RPS8A (COG2007), RPS17A (COG1383), RPS19A (COG2238), RPS24A (COG2004), RPS25 (COG4901), RPS26B (COG4830), RPS27ae (COG1998), RPS27A (COG2051), RPS28A (COG2053), RPS30 (COG4919)
